A KEGG organism pathway
Organism: Cricetulus griseus (Chinese hamster) (Eukaryotes > Animals > Mammals > Rodents)
Projected from a reference pathway through KEGG orthologs, so not all of it need apply to this organism.

Interactions and regulation (reference wiring, genes placed by orthology)
- Key: -> activation, -| inhibition, => induced expression, =| repressed expression, --- binding, -+- dissociation, ..> indirect effect, -/- lost interaction, ... state change.
- 100689008 [MHC1] group (100689008 [MHC1], 100689009 [MHC1], 100689010 [MHC1], 100689011 [MHC1], 100751378 [MHC1], 100751667 [MHC1], 100751953 [MHC1], 100753528 [MHC1], 100757234 [MHC1], 100757524 [MHC1], 100757615 [MHC1], 100758095 [MHC1], 100758961 [MHC1], 100759246 [MHC1], 100761901 [MHC1], 100762478 [MHC1], 100762763 [MHC1], 100771128 [MHC1], 100772658 [MHC1], 100772949 [MHC1], 100773242 [MHC1], 103158895 [MHC1], 103162117 [MHC1], 113831254 [MHC1], 113832472 [MHC1], 113832473 [MHC1], 118237718 [MHC1]) -> 100757609 [TRBV]
- Cd80/Cd86 -> Cd28
- Faslg -> Fas
- 100750512 [MHC2] group (100750512 [MHC2], 100752328 [MHC2], 100759342 [MHC2], 100759913 [MHC2], 100760208 [MHC2], 100760794 [MHC2], 100761082 [MHC2], 100761373 [MHC2], 100761951 [MHC2], 100762240 [MHC2], 100766775 [MHC2], 100767068 [MHC2], 100767639 [MHC2], 100774703 [MHC2], 103161518 [MHC2]) -> 100757609 [TRBV]
- Cd40lg -> Cd40
- 113831730 [IGH]/113831736 [IGH]/113838236 [IGH] --- 100689009 [MHC1] group (100689008 [MHC1], 100689009 [MHC1], 100689010 [MHC1], 100689011 [MHC1], 100751378 [MHC1], 100751667 [MHC1], 100751953 [MHC1], 100753528 [MHC1], 100757234 [MHC1], 100757524 [MHC1], 100757615 [MHC1], 100758095 [MHC1], 100758961 [MHC1], 100759246 [MHC1], 100761901 [MHC1], 100762478 [MHC1], 100762763 [MHC1], 100771128 [MHC1], 100772658 [MHC1], 100772949 [MHC1], 100773242 [MHC1], 103158895 [MHC1], 103162117 [MHC1], 113831254 [MHC1], 113832472 [MHC1], 113832473 [MHC1], 118237718 [MHC1], 100750512 [MHC2], 100752328 [MHC2], 100759342 [MHC2], 100759913 [MHC2], 100760208 [MHC2], 100760794 [MHC2], 100761082 [MHC2], 100761373 [MHC2], 100761951 [MHC2], 100762240 [MHC2], 100766775 [MHC2], 100767068 [MHC2], 100767639 [MHC2], 100774703 [MHC2], 103161518 [MHC2])

Genes
- 100751926: granzyme-like protein 2 [K01353; EC 3.4.21.79]
- 100754015: granzyme C [K01353; EC 3.4.21.79]
- 100754310: granzyme B-like [K01353; EC 3.4.21.79]
- 100754595: granzyme C-like [K01353; EC 3.4.21.79]
- 100754885: granzyme-like protein 2 [K01353; EC 3.4.21.79]
- 100755174: granzyme-like protein 2 [K01353; EC 3.4.21.79]
- 100755462: mast cell protease 8-like [K01353; EC 3.4.21.79]
- 100765811: granzyme B [K01353; EC 3.4.21.79]
- Tnf (100764780): tumor necrosis factor isoform X1 [K03156]
- Cd40 (100770242): tumor necrosis factor receptor superfamily member 5 isoform X1 [K03160]
- Cd40lg (100763089): CD40 ligand [K03161]
- Faslg (100773293): tumor necrosis factor ligand superfamily member 6 isoform X1 [K04389]
- Fas (100762537): tumor necrosis factor receptor superfamily member 6 isoform X1 [K04390]
- Ifng (100768486): interferon gamma isoform X2 [K04687]
- Il12a (100760602): interleukin-12 subunit alpha [K05406]
- Cd80 (100760030): T-lymphocyte activation antigen CD80 [K05412]
- Cd86 (100769382): T-lymphocyte activation antigen CD86 isoform X2 [K05413]
- Il12b (100764758): interleukin-12 subunit beta [K05425]
- Il5 (100755060): interleukin-5 [K05428]
- Il2 (100755773): interleukin-2 [K05429]
- Il4 (100755642): interleukin-4 [K05430]
- Il10 (100759320): interleukin-10 isoform X1 [K05443]
- Cd28 (100769830): T-cell-specific surface glycoprotein CD28 [K06470]
- 100689008: MHC class I antigen Hm1-C5 isoform X1 [K06751]
- 100689009: MHC class I antigen Hm1-C4 precursor [K06751]
- 100689010: MHC class I antigen Hm1-C2 precursor [K06751]
- 100689011: MHC class I antigen Hm1-C3 precursor [K06751]
- 100751378: popy Class I histocompatibility antigen, A-1 alpha chain-like [K06751]
- 100751667: saoe class I histocompatibility antigen, A alpha chain-like [K06751]
- 100751953: class I histocompatibility antigen, Gogo-B*0102 alpha chain-like [K06751]
- 100753528: RT1 class I histocompatibility antigen, AA alpha chain isoform X2 [K06751]
- 100757234: H-2 class I histocompatibility antigen, alpha chain [K06751]
- 100757524: popy Class I histocompatibility antigen, A-1 alpha chain-like isoform X2 [K06751]
- 100757615: H-2 class I histocompatibility antigen, Q10 alpha chain isoform X1 [K06751]
- 100758095: LOW QUALITY PROTEIN: patr class I histocompatibility antigen, A-126 alpha chain-like isoform X2 [K06751]
- 100758961: patr class I histocompatibility antigen, A-126 alpha chain-like isoform X1 [K06751]
- 100759246: H-2 class I histocompatibility antigen, Q10 alpha chain [K06751]
- 100761901: LOW QUALITY PROTEIN: H-2 class I histocompatibility antigen, Q10 alpha chain isoform X2 [K06751]
- 100762478: H-2 class I histocompatibility antigen, Q10 alpha chain isoform X2 [K06751]
- 100762763: LOW QUALITY PROTEIN: H-2 class I histocompatibility antigen, Q10 alpha chain-like isoform X2 [K06751]
- 100771128: class I histocompatibility antigen, Gogo-B*0102 alpha chain-like isoform X2 [K06751]
- 100772658: HLA class I histocompatibility antigen, alpha chain F [K06751]
- 100772949: saoe class I histocompatibility antigen, A alpha chain isoform X2 [K06751]
- 100773242: patr class I histocompatibility antigen, A-2 alpha chain [K06751]
- 103158895: H-2 class I histocompatibility antigen, Q10 alpha chain-like isoform X1 [K06751]
- 103162117: H-2 class I histocompatibility antigen, K-D alpha chain [K06751]
- 113831254: LOW QUALITY PROTEIN: H-2 class I histocompatibility antigen, Q10 alpha chain-like isoform X4 [K06751]
- 113832472: class I histocompatibility antigen, Gogo-A*0101 alpha chain-like [K06751]
- 113832473: HLA class I histocompatibility antigen, alpha chain F-like [K06751]
- 118237718: RT1 class I histocompatibility antigen, AA alpha chain-like isoform X1 [K06751]
- 100750512: H-2 class II histocompatibility antigen, E-S beta chain isoform X2 [K06752]
- 100752328: H-2 class II histocompatibility antigen, I-E alpha chain [K06752]
- 100759342: HLA class II histocompatibility antigen, DP beta 1 chain [K06752]
- 100759913: RLA class II histocompatibility antigen, DP alpha-1 chain [K06752]
- 100760208: HLA class II histocompatibility antigen, DO alpha chain [K06752]
- 100760794: class II histocompatibility antigen, M alpha chain [K06752]
- 100761082: class II histocompatibility antigen, M beta 1 chain [K06752]
- 100761373: rano class II histocompatibility antigen, A beta chain isoform X2 [K06752]
- 100761951: LOW QUALITY PROTEIN: H-2 class II histocompatibility antigen, I-E beta chain-like [K06752]
- 100762240: H-2 class II histocompatibility antigen, E-D beta chain-like isoform X2 [K06752]
- 100766775: LOW QUALITY PROTEIN: H-2 class II histocompatibility antigen, E-S beta chain-like isoform X2 [K06752]
- 100767068: H-2 class II histocompatibility antigen, E-D beta chain [K06752]
- 100767639: H-2 class II histocompatibility antigen, E-U alpha chain isoform X2 [K06752]
- 100774703: LOW QUALITY PROTEIN: H-2 class II histocompatibility antigen, E-S beta chain [K06752]
- 103161518: HLA class II histocompatibility antigen, DO beta chain [K06752]
- 113831730: uncharacterized protein LOC113831730 [K06856]
- 113831736: immunoglobulin heavy variable 3-48 [K06856]
- 113838236: uncharacterized protein LOC113838236 [K06856]
- Prf1 (100761729): perforin-1 [K07818]
- 100757609: T-cell receptor beta-2 chain C region [K10785]

This pathway is Allograft rejection - Cricetulus griseus (Chinese hamster).
KEGG pathway cge05330
Class: Human Diseases > Immune disease

Allograft rejection is the consequence of the recipient's alloimmune response to nonself antigens expressed by donor tissues. After transplantation of organ allografts, there are two pathways of antigen presentation. In the direct pathway, recipient T cells react to intact allogeneic MHC molecules expressed on the surface of donor cells. This pathway would activate host CD4 or CD8 T cells. In contrast, donor MHC molecules (and all other proteins) shed from the graft can be taken up by host APCs and presented to recipient T cells in the context of self-MHC molecules - the indirect pathway. Such presentation activates predominantly CD4 T cells. A direct cytotoxic T-cell attack on graft cells can be made only by T cells that recognize the graft MHC molecules directly. Nontheless, T cells with indirect allospecificity can contribute to graft rejection by activating macrophages, which cause tissue injury and fibrosis, and are also likely to be important in the development of an alloantibody response to graft.
